glycolate and glyoxylate degradation II

Organism: Mimulus guttatus
Source: MguttatusCyc enzyme list, placed on PMN pathways by enzyme name (computationally predicted pathway/genome database)

Identifier: GLYOXDEG-PWY
Synonyms: glyoxylate degradation
Pathway class: Glycolate Degradation
Evidence in the reference record: experimental

Summary (from the reference record of this pathway):
General background: Glycolate as an intermediate of the photorespiration pathway as well as glyoxylate an compound involved in the glyoxylate cycle are compounds that can branch off from those pathways. Both compounds are recycled as carbon and energy source in the glycolate and glyoxylate degradation (this pathway) which channels the metabolism towards the TCA cycle II (plants and fungi), the central component of carbohydrate metabolism. About the pathway: The two reactions of this pathway are embedded in other pathways as well (see photorespiration, glyoxylate cycle). The first step is catalyzed by glycolate dehydrogenase, the enzyme that oxidizes glycolate and forms glyoxylate. It has not been ruled out that the enzyme might be involved in other catalytic activities in vivo as well [PMID 14966218]. The second step is carried out by malate synthase, one of the key enzymes in the glyoxylate cycle. The enzyme has been identified in Arabidopsis and shown to be partially dispensable for lipid utilization and gluconeogenesis in Arabidopsis seedlings [PMID 15272001]. Usually the enzyme participates in storage lipid mobilization in germinating seeds and seedlings of higher plants by catalyzing the condensation of glyoxylate and acetyl coenzyme A to form malate [PMID 2914930].

Reaction steps:
1. an oxidized electron carrier + glycolate => a reduced two electron carrier + glyoxylate (EC 1.1.99.14; GLYCOLATEDEHYDRO-RXN)
   enzyme: glycolate dehydrogenase, encoded by Migut.J00722
2. acetyl-CoA + H2O + glyoxylate => H+ + (S)-malate + coenzyme A (EC 2.3.3.9; MALSYN-RXN)
   enzyme: malate synthase A, encoded by Migut.I00493

Genes (2): Migut.J00722, Migut.I00493
